# RNA biosynthesis > transcriptional regulation > MYB  transcription factor superfamily > transcription factor (MYB)

Organism: Beta vulgaris subsp. vulgaris
Source: MapMan bin assignment (MapMan store resource 534)

Genes assigned to this bin (60):
bv1_001260_iquc, bv1_001760_owzx, bv1_002740_dwki, bv1_005970_qxpi, bv1_014550_ksfi, bv1_021530_jxgt, bv2_023500_uksi, bv2_024590_wdyc, bv2_027660_ihfg, bv2_029400_xprd, bv2_031880_ghua, bv2_038830_huqy, bv2_040370_dcmm, bv2_040770_mxwz, bv2_046680_nqis, bv3_049030_urrg, bv3_049670_hwcc, bv3_069570_cwtt, bv4_071040_cjuq, bv4_072620_yruo, bv4_074370_ygxg, bv4_079240_zfig, bv4_084080_rwwj, bv5_098220_jofq, bv5_099970_sskd,
bv5_100850_mhxh, bv5_106630_zkef, bv5_110160_ztyd, bv5_110170_udmh, bv5_111560_tcwd, bv5_114810_nmrg, bv5_115730_oaxt, bv5_117120_tfkh, bv5_117230_ahtj, bv5_121120_roao, bv5_121510_iogq, bv5_125270_ohkk, bv5_125320_knac, bv5_125450_qcwx, bv6_127480_such, bv6_128660_hwmt, bv6_135030_oypc, bv6_141520_usyi, bv6_153700_qttn, bv6_154350_zeqy, bv7_161460_yejr, bv7_170440_ahzs, bv7_170470_eztu, bv7_174540_ksge, bv7_179140_qzfy,
bv8_181370_dxny, bv8_181400_zguf, bv8_198730_khqq, bv9_214180_gjwr, bv9_223840_krez, bv_000790_ezhe, bv_000930_crae, bv_001400_entg, bv_009730_sjwa, bv_013250_pgya

Identifier: 15.5.2.1
Parent bin: RNA biosynthesis > transcriptional regulation > MYB  transcription factor superfamily
